# Riboflavin metabolism - Rickettsiales bacterium Ac37b
KEGG pathway rbt00740
Organism: Rickettsiales bacterium Ac37b (Prokaryotes > Bacteria > Alphaproteobacteria > unclassified Rickettsiales)
Genes are placed on KEGG's reference pathway by orthology. The organism may not use every step.
Class: Metabolism > Metabolism of cofactors and vitamins

## Riboflavin biosynthesis, plants and bacteria, GTP => riboflavin/FMN/FAD (module M00125, partly present)
(1) GTP => 2,5-Diamino-6-(5-phospho-D-ribosylamino)pyrimidin-4(3H)-one. GTP + 4 H2O <=> Formate + 2,5-Diamino-6-(5-phospho-D-ribosylamino)pyrimidin-4(3H)-one + 2 Orthophosphate (R00425, EC 3.5.4.25). Catalysed by GTP cyclohydrolase II: ribA (NOVO_03365); 3,4-dihydroxy 2-butanone 4-phosphate synthase / GTP cyclohydrolase II: ribBA (NOVO_08000).
(2) 2,5-Diamino-6-(5-phospho-D-ribosylamino)pyrimidin-4(3H)-one => 5-Amino-6-(5'-phosphoribosylamino)uracil. 2,5-Diamino-6-(5-phospho-D-ribosylamino)pyrimidin-4(3H)-one + H2O <=> 5-Amino-6-(5'-phosphoribosylamino)uracil + Ammonia (R03459, EC 3.5.4.26). Catalysed by diaminohydroxyphosphoribosylaminopyrimidine deaminase / 5-amino-6-(5-phosphoribosylamino)uracil reductase: ribD (NOVO_08010).
(3) 5-Amino-6-(5'-phosphoribosylamino)uracil => 5-Amino-6-(5'-phospho-D-ribitylamino)uracil. 5-Amino-6-(5'-phospho-D-ribitylamino)uracil + NADP+ <=> 5-Amino-6-(5'-phosphoribosylamino)uracil + NADPH + H+ (R03458, EC 1.1.1.193). Catalysed by diaminohydroxyphosphoribosylaminopyrimidine deaminase / 5-amino-6-(5-phosphoribosylamino)uracil reductase: ribD.
(4) 5-Amino-6-(5'-phospho-D-ribitylamino)uracil => 5-Amino-6-(1-D-ribitylamino)uracil. Reaction R07280. No gene is listed for this step.
(5) New starting compound: D-Ribulose 5-phosphate => L-3,4-Dihydroxybutan-2-one 4-phosphate. D-Ribulose 5-phosphate <=> L-3,4-Dihydroxybutan-2-one 4-phosphate + Formate (R07281, EC 4.1.99.12). Catalysed by 3,4-dihydroxy 2-butanone 4-phosphate synthase / GTP cyclohydrolase II: ribBA.
(6) 5-Amino-6-(1-D-ribitylamino)uracil + L-3,4-Dihydroxybutan-2-one 4-phosphate => 6,7-Dimethyl-8-(D-ribityl)lumazine. 5-Amino-6-(1-D-ribitylamino)uracil + L-3,4-Dihydroxybutan-2-one 4-phosphate <=> 6,7-Dimethyl-8-(D-ribityl)lumazine + 2 H2O + Orthophosphate (R04457, EC 2.5.1.78). Catalysed by 6,7-dimethyl-8-ribityllumazine synthase: ribH (NOVO_07995).
(7) 6,7-Dimethyl-8-(D-ribityl)lumazine => Riboflavin. 2 6,7-Dimethyl-8-(D-ribityl)lumazine <=> Riboflavin + 5-Amino-6-(1-D-ribitylamino)uracil (R00066, EC 2.5.1.9). Catalysed by riboflavin synthase: ribE (NOVO_08005).
(8) Riboflavin => FMN. ATP + Riboflavin <=> ADP + FMN (R00549, EC 2.7.1.26). Catalysed by riboflavin kinase: ribF_2 (NOVO_07990); riboflavin kinase / FMN adenylyltransferase: ribF_1 (NOVO_03145).
(9) FMN => FAD. ATP + FMN <=> Diphosphate + FAD (R00161, EC 2.7.7.2). Catalysed by riboflavin kinase / FMN adenylyltransferase: ribF_1.

## Further reactions
Dimethylallyl phosphate + Reduced FMN => Prenylated FMNH2. Dimethylallyl phosphate + Reduced FMN <=> Prenylated FMNH2 + Orthophosphate (R11225, EC 2.5.1.129). Catalysed by flavin prenyltransferase: bsdB (NOVO_00200).
Prenol => Dimethylallyl phosphate. Prenol + ATP <=> Dimethylallyl phosphate + ADP (R12897, EC 2.7.1.-). Catalysed by hydroxyethylthiazole kinase: thiM (NOVO_00655).
